Carbohydrate metabolism > nucleotide sugar biosynthesis > GDP-D-mannose biosynthesis > GDP-D-mannose pyrophosphohydrolase (NUDT9)
Sequoiadendron giganteum, MapMan bin assignment (PLAZA 5.0)

Identifier: 3.13.1.3
Parent bin: Carbohydrate metabolism > nucleotide sugar biosynthesis > GDP-D-mannose biosynthesis

Genes assigned to this bin (1):
- SEGI_27570
